maker-scaffold7909-augustus-gene-0.26 targets
Eragrostis tef, PlantRegMap

Method: promoter motif matches that lie in conserved elements or pass the FunTFBS conservation filter

Targets with a functional binding site (FunTFBS) (51):
augustus_masked-scaffold10002-abinit-gene-0.2, augustus_masked-scaffold10988-abinit-gene-0.2, augustus_masked-scaffold3829-abinit-gene-0.3, augustus_masked-scaffold574-abinit-gene-0.9, maker-scaffold1007-augustus-gene-1.50, maker-scaffold1019-augustus-gene-0.34, maker-scaffold10220-augustus-gene-0.23, maker-scaffold1052-snap-gene-1.53, maker-scaffold1346-snap-gene-1.47, maker-scaffold1388-snap-gene-0.27, maker-scaffold1400-augustus-gene-1.13, maker-scaffold1728-augustus-gene-0.37, maker-scaffold1728-snap-gene-0.42, maker-scaffold2035-snap-gene-0.22, maker-scaffold2071-augustus-gene-1.34, maker-scaffold2071-augustus-gene-1.40, maker-scaffold2380-snap-gene-0.40, maker-scaffold2409-snap-gene-1.19, maker-scaffold2428-augustus-gene-0.42, maker-scaffold2428-augustus-gene-1.25, maker-scaffold2487-augustus-gene-0.7, maker-scaffold2578-snap-gene-1.36, maker-scaffold2598-snap-gene-0.33, maker-scaffold2856-augustus-gene-0.24, maker-scaffold2856-snap-gene-0.33,
maker-scaffold3061-augustus-gene-0.32, maker-scaffold3092-augustus-gene-0.33, maker-scaffold3382-augustus-gene-0.22, maker-scaffold3435-snap-gene-2.15, maker-scaffold4103-snap-gene-0.28, maker-scaffold4382-augustus-gene-1.37, maker-scaffold4428-augustus-gene-1.26, maker-scaffold4655-augustus-gene-1.25, maker-scaffold4655-augustus-gene-1.29, maker-scaffold4739-augustus-gene-0.24, maker-scaffold48-augustus-gene-4.18, maker-scaffold4884-augustus-gene-0.32, maker-scaffold5635-augustus-gene-1.18, maker-scaffold5690-augustus-gene-0.9, maker-scaffold5830-augustus-gene-0.20, maker-scaffold6766-snap-gene-0.24, maker-scaffold6833-augustus-gene-0.10, maker-scaffold7591-augustus-gene-1.35, maker-scaffold7662-snap-gene-0.45, maker-scaffold7667-snap-gene-0.12, maker-scaffold7931-snap-gene-1.47, maker-scaffold9972-snap-gene-0.50, maker-scaffold9975-augustus-gene-0.42, snap_masked-scaffold1281-abinit-gene-2.26, snap_masked-scaffold1846-abinit-gene-0.21,
snap_masked-scaffold246-abinit-gene-0.11

Targets with a motif in a conserved element (162):
maker-scaffold10514-augustus-gene-0.26, maker-scaffold387-snap-gene-0.44, maker-scaffold3167-snap-gene-1.59, maker-scaffold2244-snap-gene-3.49, maker-scaffold4039-augustus-gene-0.7, maker-scaffold5780-snap-gene-1.76, maker-scaffold9831-snap-gene-0.22, maker-scaffold6671-snap-gene-2.31, maker-scaffold6024-augustus-gene-0.19, augustus_masked-scaffold8837-abinit-gene-0.7, maker-scaffold15691-augustus-gene-0.16, maker-scaffold3496-augustus-gene-1.24, augustus_masked-scaffold1697-abinit-gene-3.5, maker-scaffold2025-snap-gene-1.51, maker-scaffold4293-snap-gene-0.35, maker-scaffold2659-augustus-gene-1.29, maker-scaffold3677-augustus-gene-0.27, maker-scaffold2258-snap-gene-0.32, maker-scaffold326-snap-gene-0.47, maker-scaffold3460-augustus-gene-2.33, maker-scaffold19-snap-gene-1.23, snap_masked-scaffold7458-abinit-gene-0.12, maker-scaffold2369-augustus-gene-0.31, maker-scaffold2204-snap-gene-0.37, maker-scaffold3449-augustus-gene-0.34,
maker-scaffold1277-augustus-gene-0.27, maker-scaffold987-augustus-gene-0.13, maker-scaffold6031-snap-gene-0.70, snap_masked-scaffold8670-abinit-gene-0.4, maker-scaffold1104-augustus-gene-2.25, maker-scaffold1025-snap-gene-0.18, maker-scaffold3634-snap-gene-0.38, maker-scaffold6160-augustus-gene-0.28, maker-scaffold1770-snap-gene-0.26, maker-scaffold1519-augustus-gene-0.18, maker-scaffold203-snap-gene-1.39, maker-scaffold1084-augustus-gene-1.27, maker-scaffold14935-augustus-gene-0.15, snap_masked-scaffold5841-abinit-gene-1.30, snap_masked-scaffold696-abinit-gene-0.19, snap_masked-scaffold147-abinit-gene-0.12, maker-scaffold1476-augustus-gene-1.35, maker-scaffold3705-augustus-gene-1.42, maker-scaffold47-snap-gene-0.20, maker-scaffold2844-augustus-gene-0.17, snap_masked-scaffold2540-abinit-gene-1.7, maker-scaffold585-augustus-gene-0.35, maker-scaffold3460-augustus-gene-2.36, maker-scaffold1118-snap-gene-2.33, maker-scaffold2844-augustus-gene-0.18,
maker-scaffold2724-snap-gene-0.49, maker-scaffold8270-augustus-gene-0.34, snap_masked-scaffold4970-abinit-gene-0.22, maker-scaffold383-augustus-gene-2.25, maker-scaffold7034-snap-gene-2.15, maker-scaffold1543-snap-gene-1.18, maker-scaffold1083-augustus-gene-3.21, maker-scaffold3211-snap-gene-1.59, maker-scaffold3322-snap-gene-0.42, maker-scaffold5003-augustus-gene-0.22, maker-scaffold27-snap-gene-0.29, maker-scaffold1561-augustus-gene-0.30, maker-scaffold740-augustus-gene-0.32, maker-scaffold9182-augustus-gene-0.36, maker-scaffold7284-snap-gene-0.30, maker-scaffold2571-augustus-gene-0.29, maker-scaffold11190-snap-gene-0.44, maker-scaffold6255-augustus-gene-0.34, maker-scaffold2179-augustus-gene-0.23, maker-scaffold2868-snap-gene-1.58, maker-scaffold3203-snap-gene-2.54, maker-scaffold2395-snap-gene-1.29, augustus_masked-scaffold1822-abinit-gene-1.1, maker-scaffold4895-snap-gene-0.39, augustus_masked-scaffold789-abinit-gene-1.3,
augustus_masked-scaffold58-abinit-gene-0.8, maker-scaffold489-augustus-gene-2.52, maker-scaffold1224-snap-gene-0.27, maker-scaffold6918-snap-gene-0.29, maker-scaffold7999-augustus-gene-0.23, maker-scaffold501-snap-gene-1.34, maker-scaffold12244-snap-gene-0.15, augustus_masked-scaffold8707-abinit-gene-0.1, maker-scaffold1508-augustus-gene-0.26, maker-scaffold6383-augustus-gene-0.32, snap_masked-scaffold3973-abinit-gene-0.18, maker-scaffold7819-augustus-gene-0.29, maker-scaffold11034-augustus-gene-0.36, maker-scaffold364-augustus-gene-2.34, maker-scaffold6238-augustus-gene-1.14, maker-scaffold4730-snap-gene-1.28, maker-scaffold9978-augustus-gene-0.47, maker-scaffold2192-augustus-gene-1.30, maker-scaffold616-snap-gene-2.61, maker-scaffold9005-snap-gene-0.33, maker-scaffold1468-augustus-gene-2.11, maker-scaffold3460-augustus-gene-2.32, maker-scaffold373-snap-gene-1.59, maker-scaffold1750-augustus-gene-0.37, maker-scaffold5482-augustus-gene-0.35,
maker-scaffold2227-snap-gene-0.46, maker-scaffold504-snap-gene-2.49, maker-scaffold2261-snap-gene-1.52, augustus_masked-scaffold1934-abinit-gene-1.14, maker-scaffold4117-augustus-gene-1.39, snap_masked-scaffold11723-abinit-gene-0.7, maker-scaffold1981-augustus-gene-0.26, maker-scaffold9168-augustus-gene-0.15, maker-scaffold587-augustus-gene-2.28, maker-scaffold6447-snap-gene-0.34, maker-scaffold9978-augustus-gene-0.41, maker-scaffold5757-snap-gene-0.43, snap_masked-scaffold5373-abinit-gene-1.14, maker-scaffold1039-snap-gene-0.50, maker-scaffold2923-snap-gene-1.47, maker-scaffold11438-augustus-gene-0.24, maker-scaffold7161-snap-gene-0.28, augustus_masked-scaffold7784-abinit-gene-0.1, maker-scaffold13972-snap-gene-0.28, maker-scaffold3167-snap-gene-1.66, maker-scaffold1661-snap-gene-0.9, maker-scaffold4190-augustus-gene-0.24, maker-scaffold1300-augustus-gene-0.33, augustus_masked-scaffold1322-abinit-gene-0.11, maker-scaffold389-snap-gene-2.53,
maker-scaffold750-snap-gene-2.19, maker-scaffold3405-snap-gene-0.29, maker-scaffold4305-snap-gene-0.40, maker-scaffold616-augustus-gene-2.55, maker-scaffold9896-snap-gene-1.41, maker-scaffold2868-augustus-gene-1.45, maker-scaffold5669-augustus-gene-0.27, snap_masked-scaffold3048-abinit-gene-0.11, maker-scaffold3159-augustus-gene-0.28, maker-scaffold6245-augustus-gene-0.23, maker-scaffold5841-augustus-gene-1.41, maker-scaffold1052-augustus-gene-1.42, snap_masked-scaffold3174-abinit-gene-0.30, augustus_masked-scaffold4526-abinit-gene-0.0, maker-scaffold3929-augustus-gene-1.31, maker-scaffold13895-augustus-gene-0.5, maker-scaffold13898-augustus-gene-0.12, maker-scaffold9496-augustus-gene-0.20, augustus_masked-scaffold6031-abinit-gene-0.13, maker-scaffold10264-snap-gene-0.25, snap_masked-scaffold1951-abinit-gene-1.19, maker-scaffold6918-snap-gene-1.35, maker-scaffold574-augustus-gene-1.31, augustus_masked-scaffold399-abinit-gene-0.2, maker-scaffold1087-augustus-gene-0.42,
maker-scaffold2913-augustus-gene-1.34, augustus_masked-scaffold11926-abinit-gene-0.0, maker-scaffold4749-snap-gene-0.47, maker-scaffold5492-snap-gene-0.39, maker-scaffold10996-snap-gene-0.42, maker-scaffold2566-augustus-gene-1.59, maker-scaffold7549-augustus-gene-0.24, maker-scaffold4798-snap-gene-2.59, maker-scaffold9334-augustus-gene-0.27, augustus_masked-scaffold3538-abinit-gene-0.5, maker-scaffold1934-augustus-gene-1.48, maker-scaffold6207-snap-gene-0.34
